A KEGG organism pathway
Organism: Proteus vulgaris (Prokaryotes > Bacteria > Enterobacteria > Proteus)
The steps and any description are KEGG's general ones. This genome's genes are matched to them by orthology.

Interactions and regulation (reference wiring, genes placed by orthology):
Key: -> activation, -| inhibition, => induced expression, =| repressed expression, --- binding, -+- dissociation, ..> indirect effect, -/- lost interaction, ... state change.
Sulfate/Thiosulfate is linked to the complex of CRN77_09660 [cysA] + cysW + CRN77_09650 [cysU] + CRN77_09645 [cysP] (relation type not given)
Orthophosphate is linked to the complex of CRN77_05145 [pstB] + pstA + pstC + pstS (relation type not given)
L-Arginine is linked to the complex of CRN77_16425 [artP] + CRN77_16435 [artQ] + artM + CRN77_16430 [artI] (relation type not given)
L-Glutamate/L-Aspartate is linked to the complex of artP + CRN77_17335 [gltJ] + CRN77_17340 [gltK] + CRN77_17330 [gltI] (relation type not given)
Spermidine/Putrescine is linked to the complex of CRN77_05950 [potA] + CRN77_05955 [potB] + CRN77_05960 [potC] + CRN77_05965 [potD] (relation type not given)
Thiamine is linked to the complex of thiQ + thiP + CRN77_07385 [thiB] (relation type not given)
Fe3+ is linked to the complex of fbpC + CRN77_00270 [afuB] + CRN77_00265 [afuA] (relation type not given)
Molybdate is linked to the complex of CRN77_16950 [modF] + modC/CRN77_11360 [modC] + modB/CRN77_11355 [modB] + modA/CRN77_08045 [modA]/CRN77_16915 [modA] (relation type not given)
Lipoprotein is linked to the complex of CRN77_14795 [lolD] + CRN77_14790 [lolC_E_F]/CRN77_14800 [lolC_E_F] (relation type not given)
Lipopolysaccharide is linked to the complex of lptB + CRN77_02380 [lptG] + CRN77_02385 [lptF] (relation type not given)
Betaine/Choline/L-Proline is linked to the complex of CRN77_17455 [proV] + CRN77_17460 [proW] + CRN77_17465 [proX] (relation type not given)
D-Methionine is linked to the complex of metN + CRN77_07705 [metI] + metQ/CRN77_13330 [metQ] (relation type not given)
Oligopeptide is linked to the complex of CRN77_11715 [oppF] + oppD + CRN77_11705 [oppC] + CRN77_11700 [oppB] + CRN77_13550 [oppA]/CRN77_11690 [oppA]/CRN77_11695 [oppA] (relation type not given)
Dipeptide/Heme/5-Aminolevulinate is linked to the complex of dppF + CRN77_05370 [dppD] + CRN77_05365 [dppC] + CRN77_05360 [dppB] + CRN77_05355 [dppA] (relation type not given)
Nickel(2+) is linked to the complex of CRN77_04965 [nikE] + CRN77_04960 [nikD] + CRN77_04955 [nikC] + CRN77_04950 [nikB] + nikA (relation type not given)
Phospholipid is linked to the complex of CRN77_01470 [mlaF] + CRN77_01465 [mlaE] + CRN77_01455 [mlaC] + mlaD + CRN77_01450 [mlaB] (relation type not given)
Vitamin B12 is linked to the complex of CRN77_13935 [btuD] + CRN77_13940 [btuC] + CRN77_00170 [btuF] (relation type not given)
Coelichelin/Fe-enterobactin is linked to the complex of CRN77_04125 [fepB] + CRN77_04120 [fepD] + fecE + CRN77_04115 [fepG] (relation type not given)
Fe(III)hydroxamate is linked to the complex of CRN77_12935 [fhuD] + CRN77_12930 [fhuB] + CRN77_12940 [fhuC] (relation type not given)
Zinc cation is linked to the complex of CRN77_12240 [znuC] + CRN77_12235 [znuB] + CRN77_12245 [znuA] (relation type not given)
Fe2+/Manganese is linked to the complex of CRN77_14015 [sitB] + CRN77_14025 [sitD] + CRN77_14020 [sitC] + CRN77_14010 [sitA] (relation type not given)
AI-2/D-Ribose/D-Xylose is linked to the complex of CRN77_00775 [rbsA] + CRN77_00780 [rbsC] + CRN77_00785 [rbsB] (relation type not given)
Biotin is linked to the complex of CRN77_12000 [ecfT] + CRN77_11995 [ecfA1] + CRN77_11990 [ecfA2] (relation type not given)
sn-Glycerol 3-phosphate is linked to the complex of ugpC + CRN77_01700 [ugpE] + CRN77_01695 [ugpA] + CRN77_01690 [ugpB] (relation type not given)

Genes:
CRN77_09645: thiosulfate transporter subunit [K02048]
CRN77_03675: sulfate transporter subunit [K23163]
CRN77_09650: molybdate ABC transporter permease subunit [K02046]
cysW (CRN77_09655): sulfate ABC transporter permease subunit CysW [K02047]
CRN77_09660: sulfate/thiosulfate ABC transporter ATP-binding protein CysA [K02045; EC 7.3.2.3]
modA (CRN77_11350): molybdate ABC transporter substrate-binding protein [K02020]
CRN77_08045: molybdenum ABC transporter substrate-binding protein [K02020]
CRN77_16915: molybdate ABC transporter substrate-binding protein [K02020]
CRN77_11355: molybdate ABC transporter permease subunit [K02018]
modB (CRN77_16910): molybdate ABC transporter permease subunit [K02018]
CRN77_11360: iron ABC transporter ATP-binding protein [K02017; EC 7.3.2.5]
modC (CRN77_16905): molybdenum ABC transporter ATP-binding protein [K02017; EC 7.3.2.5]
CRN77_16950: molybdate ABC transporter ATP-binding protein ModF [K05776]
CRN77_00265: hypothetical protein [K02012]
CRN77_00270: iron ABC transporter permease [K02011]
fbpC (CRN77_00275): ABC transporter ATP-binding protein [K02010; EC 7.2.2.7]
CRN77_07385: thiamine ABC transporter substrate binding subunit [K02064]
thiP (CRN77_07380): thiamine/thiamine pyrophosphate ABC transporter permease ThiP [K02063]
thiQ (CRN77_07375): thiamine ABC transporter ATP-binding protein [K02062; EC 7.6.2.15]
CRN77_05965: spermidine/putrescine ABC transporter substrate-binding protein PotD [K11069]
CRN77_05960: spermidine/putrescine ABC transporter permease PotC [K11070]
CRN77_05955: spermidine/putrescine ABC transporter permease PotB [K11071]
CRN77_05950: spermidine/putrescine ABC transporter ATP-binding protein PotA [K11072; EC 7.6.2.11]
CRN77_17465: proline/glycine betaine ABC transporter substrate-binding protein ProX [K02002]
CRN77_17460: proline/glycine betaine ABC transporter permease ProW [K02001]
CRN77_17455: proline/glycine betaine ABC transporter ATP-binding protein ProV [K02000; EC 7.6.2.9]
CRN77_01455: phospholipid-binding protein MlaC [K07323]
mlaD (CRN77_01460): outer membrane lipid asymmetry maintenance protein MlaD [K02067]
CRN77_01465: ABC transporter permease [K02066]
CRN77_01450: anti-sigma B factor antagonist [K07122]
CRN77_01470: phospholipid ABC transporter ATP-binding protein MlaF [K02065]
CRN77_00785: ribose ABC transporter substrate-binding protein RbsB [K10439]
CRN77_00780: ribose ABC transporter permease [K10440]
CRN77_00775: ribose ABC transporter ATP-binding protein RbsA [K10441; EC 7.5.2.7]
CRN77_00770: D-ribose pyranase [K06726; EC 5.4.99.62]
CRN77_01690: sn-glycerol-3-phosphate ABC transporter substrate-binding protein UgpB [K05813]
CRN77_01695: sn-glycerol-3-phosphate ABC transporter permease UgpA [K05814]
CRN77_01700: sn-glycerol-3-phosphate ABC transporter permease UgpE [K05815]
ugpC (CRN77_01705): sn-glycerol-3-phosphate ABC transporter ATP-binding protein UgpC [K05816; EC 7.6.2.10]
pstS (CRN77_05160): phosphate ABC transporter substrate-binding protein PstS [K02040]
pstC (CRN77_05155): phosphate ABC transporter permease subunit PstC [K02037]
pstA (CRN77_05150): phosphate ABC transporter, permease protein PstA [K02038]
CRN77_05145: phosphate ABC transporter ATP-binding protein PstB [K02036; EC 7.3.2.1]
CRN77_16430: arginine ABC transporter substrate-binding protein [K09997]
artM (CRN77_16440): arginine transporter permease subunit ArtM [K09998]
CRN77_16435: arginine transporter permease subunit ArtQ [K09999]
CRN77_16425: arginine ABC transporter ATP-binding protein ArtP [K10000; EC 7.4.2.1]
CRN77_17330: amino acid ABC transporter substrate-binding protein [K10001]
CRN77_17340: amino acid ABC transporter permease [K10002]
CRN77_17335: amino acid ABC transporter permease [K10003]
artP (CRN77_17345): arginine transporter ATP-binding subunit [K10004; EC 7.4.2.1]
metQ (CRN77_12875): methionine ABC transporter substrate-binding protein MetQ [K02073]
CRN77_13330: lipoprotein NlpA [K02073]
metQ (CRN77_07700): methionine ABC transporter substrate-binding protein MetQ [K02073]
CRN77_07705: D-methionine ABC transporter permease MetI [K02072]
metN (CRN77_07710): D-methionine ABC transporter, ATP-binding protein [K02071]
CRN77_13550: oligopeptide ABC transporter substrate-binding protein OppA [K15580]
CRN77_11690: oligopeptide ABC transporter substrate-binding protein OppA [K15580]
CRN77_11695: oligopeptide ABC transporter substrate-binding protein OppA [K15580]
CRN77_11700: oligopeptide ABC transporter permease OppB [K15581]
CRN77_11705: oligopeptide ABC transporter permease OppC [K15582]
oppD (CRN77_11710): ABC transporter ATP-binding protein [K15583]
CRN77_11715: oligopeptide ABC transporter ATP-binding protein OppF [K10823]
CRN77_05355: ABC transporter substrate-binding protein [K12368]
CRN77_05360: dipeptide ABC transporter permease DppB [K12369]
CRN77_05365: dipeptide ABC transporter permease DppC [K12370]
CRN77_05370: dipeptide ABC transporter ATP-binding protein [K12371]
dppF (CRN77_05375): dipeptide ABC transporter ATP-binding protein [K12372]
CRN77_13605: peptide ABC transporter substrate-binding protein SapA [K19226]
CRN77_13610: peptide ABC transporter permease SapB [K19227]
CRN77_13615: peptide ABC transporter permease SapC [K19228]
CRN77_13620: peptide ABC transporter ATP-binding protein SapD [K19229]
CRN77_13625: peptide ABC transporter ATP-binding protein SapF [K19230]
nikA (CRN77_04945): nickel ABC transporter, nickel/metallophore periplasmic binding protein [K15584]
CRN77_04950: nickel ABC transporter permease subunit NikB [K15585]
CRN77_04955: nickel ABC transporter permease subunit NikC [K15586]
CRN77_04960: ABC transporter ATP-binding protein [K15587; EC 7.2.2.11]
CRN77_04965: peptide ABC transporter ATP-binding protein [K10824; EC 7.2.2.11]
CRN77_04125: Fe2+-enterobactin ABC transporter substrate-binding protein [K23185]
CRN77_04120: Fe(3+)-siderophore ABC transporter permease [K23186]
CRN77_04115: Fe(3+)-siderophore ABC transporter permease [K23187]
fecE (CRN77_04105): Fe(3+)-dicitrate ABC transporter ATP-binding protein [K23188; EC 7.2.2.17, 7.2.2.-]
CRN77_12935: iron-hydroxamate ABC transporter substrate-binding protein [K23227]
CRN77_12930: Fe(3+)-hydroxamate ABC transporter permease FhuB [K23228]
CRN77_12940: ABC transporter [K10829; EC 7.2.2.16]
CRN77_00170: vitamin B12 ABC transporter substrate-binding protein BtuF [K06858]
CRN77_13940: vitamin B12 ABC transporter permease BtuC [K06073]
CRN77_13935: cobalamin ABC transporter ATP-binding protein [K06074; EC 7.6.2.8]
CRN77_12245: zinc ABC transporter substrate-binding protein [K09815]
CRN77_12235: zinc ABC transporter permease [K09816]
CRN77_12240: zinc ABC transporter ATP-binding protein ZnuC [K09817; EC 7.2.2.20]
CRN77_14010: metal ABC transporter substrate-binding protein [K11604]
CRN77_14020: hypothetical protein [K11605]
CRN77_14025: iron ABC transporter permease [K11606]
CRN77_14015: iron ABC transporter permease [K11607]
CRN77_12000: cobalt ABC transporter permease [K16785]
CRN77_11995: cobalt ABC transporter ATP-binding protein [K16786; EC 7.-.-.-]
CRN77_11990: ABC transporter ATP-binding protein [K16787; EC 7.-.-.-]
CRN77_14790: lipoprotein-releasing system transmembrane subunit LolE [K09808]
CRN77_14800: lipoprotein-releasing system transmembrane subunit LolC [K09808]
CRN77_14795: lipoprotein-releasing system ATP-binding protein LolD [K09810; EC 7.6.2.-]
CRN77_02385: lipopolysaccharide ABC transporter permease LptF [K07091]
CRN77_02380: lipopolysaccharide ABC transporter permease LptG [K11720]
lptB (CRN77_01500): ABC transporter ATP-binding protein [K06861; EC 7.5.2.5]
CRN77_01740: cell division protein FtsX [K09811]
ftsE (CRN77_01745): cell division ATP-binding protein FtsE [K09812]
CRN77_16250: lipid ABC transporter permease/ATP-binding protein [K11085; EC 7.5.2.6]
CRN77_00615: multidrug ABC transporter permease/ATP-binding protein [K18889]
CRN77_00610: multidrug ABC transporter permease/ATP-binding protein [K18890]
CRN77_18010: type I secretion system permease/ATPase [K12536]
CRN77_16370: cysteine/glutathione ABC transporter ATP-binding protein/permease CydC [K16012]
CRN77_16365: cysteine/glutathione ABC transporter permease/ATP-binding protein CydD [K16013]
CRN77_16400: macrolide ABC transporter ATP-binding protein/permease MacB [K05685; EC 7.6.2.-]
CRN77_01225: hypothetical protein [K02471]

This pathway is ABC transporters - Proteus vulgaris.
KEGG pathway pvg02010
Class: Environmental Information Processing > Membrane transport

The ATP-binding cassette (ABC) transporters form one of the largest known protein families, and are widespread in bacteria, archaea, and eukaryotes. They couple ATP hydrolysis to active transport of a wide variety of substrates such as ions, sugars, lipids, sterols, peptides, proteins, and drugs. The structure of a prokaryotic ABC transporter usually consists of three components; typically two integral membrane proteins each having six transmembrane segments, two peripheral proteins that bind and hydrolyze ATP, and a periplasmic (or lipoprotein) substrate-binding protein. Many of the genes for the three components form operons as in fact observed in many bacterial and archaeal genomes. On the other hand, in a typical eukaryotic ABC transporter, the membrane spanning protein and the ATP-binding protein are fused, forming a multi-domain protein with the membrane-spanning domain (MSD) and the nucleotide-binding domain (NBD).
